Organism: Actinoplanes utahensis. Proteins placed by automatic annotation (unreviewed entries).

Sub-pathway: UMP from uracil
Step 1 of 1: uracil phosphoribosyltransferase (EC 2.4.2.9). Genes: MB27_40365 (A0A0A6U9D9)
  UMP + diphosphate = 5-phospho-alpha-D-ribose 1-diphosphate + uracil [RHEA:13017]

Pathway: UMP biosynthesis via salvage pathway (pyrimidine metabolism) in Actinoplanes utahensis.
